Organism: Thalassiosira pseudonana. Proteins placed by automatic annotation (unreviewed entries).

Sub-pathway: (S)-3-hydroxy-3-methylglutaryl-CoA from 3-isovaleryl-CoA
Step 2 of 3: methylcrotonoyl-CoA carboxylase (EC 6.4.1.4). Genes: PCB1 (THAPSDRAFT_269328, B8C6F4)
  3-methylbut-2-enoyl-CoA + hydrogencarbonate + ATP = 3-methyl-(2E)-glutaconyl-CoA + ADP + phosphate + H(+) [RHEA:13589]

Pathway: L-leucine degradation (amino-acid degradation) in Thalassiosira pseudonana.
